# Arginine and proline metabolism - Xiphophorus hellerii (green swordtail)
KEGG pathway xhe00330
Organism: Xiphophorus hellerii (green swordtail) (Eukaryotes > Animals > Fishes > other Teleostei)
Derived from the reference map by orthology, which does not show that the pathway is active here.
Class: Metabolism > Amino acid metabolism

Creatine pathway (module M00047, complete in this genome)
1) L-Arginine <=> Guanidinoacetate. L-Arginine + Glycine <=> L-Ornithine + Guanidinoacetate (R00565, EC 2.1.4.1). Catalysed by glycine amidinotransferase: gatm (116718958).
2) Guanidinoacetate => Creatine. S-Adenosyl-L-methionine + Guanidinoacetate <=> S-Adenosyl-L-homocysteine + Creatine (R01883, EC 2.1.1.2). Catalysed by guanidinoacetate N-methyltransferase: gamt (116726186).
3) Creatine => Phosphocreatine. ATP + Creatine <=> ADP + Phosphocreatine (R01881, EC 2.7.3.2). Catalysed by creatine kinase: ckba (116708608), ckmt2a (116724271), 116730428; creatine kinase M-type: ckmb (116707525), ckma (116727844).
4) Phosphocreatine => Creatinine. Phosphocreatine <=> Creatinine + Orthophosphate (R07420). Non-enzymatic.

Polyamine biosynthesis, arginine => ornithine => putrescine (module M00134, complete in this genome)
1) L-Arginine => L-Ornithine. L-Arginine + H2O <=> L-Ornithine + Urea (R00551, EC 3.5.3.1). Catalysed by arginase: arg2 (116709133), arg1 (116727730).
2) L-Ornithine => Putrescine. L-Ornithine <=> Putrescine + CO2 (R00670, EC 4.1.1.17). Catalysed by ornithine decarboxylase: odc1 (116709092).

GABA biosynthesis, eukaryotes, putrescine => GABA (module M00135, complete in this genome)
1) Putrescine => N-Acetylputrescine. Reaction R01156. No gene is listed for this step.
2) N-Acetylputrescine => N4-Acetylaminobutanal. N-Acetylputrescine + H2O + Oxygen <=> N4-Acetylaminobutanal + Ammonia + Hydrogen peroxide (R04025, EC 1.4.3.4). Catalysed by monoamine oxidase: maoa (116722988), 116724916.
3) N4-Acetylaminobutanal => 4-Acetamidobutanoate. N4-Acetylaminobutanal + NAD+ + H2O <=> 4-Acetamidobutanoate + NADH + H+ (R05050, EC 1.2.1.3). Catalysed by aldehyde dehydrogenase (NAD+): 116708208, 116708209, 116717076, aldh3a2b (116728983), aldh16a1 (116736062); aldehyde dehydrogenase family 9 member A1: aldh9a1b (116721132), aldh9a1a.1 (116726383); aldehyde dehydrogenase family 7 member A1: aldh7a1 (116726093).
4) 4-Acetamidobutanoate => 4-Aminobutanoate. Reaction R01987. No gene is listed for this step.

Polyamine biosynthesis, arginine => agmatine => putrescine => spermidine (module M00133, partly present)
1) L-Arginine => Agmatine. Reaction R00566. No gene is listed for this step.
2) Agmatine => Putrescine. Reaction R01157. No gene is listed for this step.
3) New starting compound: S-Adenosyl-L-methionine => S-Adenosylmethioninamine. S-Adenosyl-L-methionine + H+ <=> S-Adenosylmethioninamine + CO2 (R00178, EC 4.1.1.50). Catalysed by S-adenosylmethionine decarboxylase: amd1 (116734431).
4) S-Adenosylmethioninamine + Putrescine => Spermidine. S-Adenosylmethioninamine + Putrescine <=> 5'-Methylthioadenosine + Spermidine (R01920, EC 2.5.1.16). Catalysed by spermidine synthase: srm (116725856).

Further reactions
- L-Ornithine <=> L-Glutamate 5-semialdehyde. L-Ornithine + 2-Oxoglutarate <=> L-Glutamate 5-semialdehyde + L-Glutamate (R00667, EC 2.6.1.13). Catalysed by ornithine--oxo-acid transaminase: oat (116727305).
- L-Glutamate 5-semialdehyde => L-Glutamate. L-Glutamate 5-semialdehyde + NADP+ + H2O <=> L-Glutamate + NADPH + H+ (R13148, EC 1.2.1.88). Catalysed by 1-pyrroline-5-carboxylate dehydrogenase: aldh4a1 (116710326).
- L-Arginine => N(omega)-Hydroxyarginine. L-Arginine + Oxygen + NADPH + H+ <=> N(omega)-Hydroxyarginine + NADP+ + H2O (R00558, EC 1.14.13.39). Catalysed by nitric-oxide synthase, brain: nos1 (116729879).
- N(omega)-Hydroxyarginine => Nitric oxide. NADPH + 2 N(omega)-Hydroxyarginine + 2 Oxygen + H+ <=> NADP+ + 2 Nitric oxide + 2 L-Citrulline + 2 H2O (R00111, EC 1.14.13.39). Catalysed by nitric-oxide synthase, brain: nos1.
- 4-Guanidinobutanoate <=> 4-Aminobutanoate. 4-Guanidinobutanoate + H2O <=> 4-Aminobutanoate + Urea (R01990, EC 3.5.3.7). Catalysed by taurocyamine/4-guanidinobutanoate/3-guanidinopropanoate hydrolase: agmat (116716988).
- 4-Aminobutanoate => 4-Guanidinobutanoate. L-Arginine + 4-Aminobutanoate <=> L-Ornithine + 4-Guanidinobutanoate (R01989, EC 2.1.4.1). Catalysed by glycine amidinotransferase: gatm.
- 4-Aminobutanoate => Homocarnosine. Homocarnosine + H2O <=> 4-Aminobutanoate + L-Histidine (R01992, EC 3.4.13.18). Catalysed by cytosolic nonspecific dipeptidase: 116731800, cndp2 (116731801).
- Putrescine => 4-Aminobutyraldehyde. Putrescine + Oxygen + H2O <=> 4-Aminobutyraldehyde + Ammonia + Hydrogen peroxide (R01151, EC 1.4.3.22). Catalysed by diamine oxidase: aoc1 (116711418).
- 4-Aminobutyraldehyde => 4-Aminobutanoate. 4-Aminobutyraldehyde + NADP+ + H2O <=> 4-Aminobutanoate + NADPH + H+ (R01986, EC 1.2.1.3). Catalysed by aldehyde dehydrogenase (NAD+): 116708208, 116708209, 116717076, aldh3a2b, aldh16a1; aldehyde dehydrogenase family 9 member A1: aldh9a1b, aldh9a1a.1; aldehyde dehydrogenase family 7 member A1: aldh7a1.
- 4-Aminobutyraldehyde => 4-Aminobutanoate. 4-Aminobutyraldehyde + NAD+ + H2O <=> 4-Aminobutanoate + NADH + H+ (R02549, EC 1.2.1.3). Catalysed by aldehyde dehydrogenase (NAD+): 116708208, 116708209, 116717076, aldh3a2b, aldh16a1; aldehyde dehydrogenase family 9 member A1: aldh9a1b, aldh9a1a.1; aldehyde dehydrogenase family 7 member A1: aldh7a1.
- Putrescine => N-Acetylputrescine. Acetyl-CoA + Putrescine <=> CoA + N-Acetylputrescine (R01154, EC 2.3.1.57). Catalysed by diamine N-acetyltransferase: 116712178.
- S-Adenosylmethioninamine + Spermidine => Spermine. S-Adenosylmethioninamine + Spermidine <=> 5'-Methylthioadenosine + Spermine (R02869, EC 2.5.1.22). Catalysed by spermine synthase: 116716541, sms (116728402).
- Spermine => Spermidine. Spermine + Oxygen + H2O <=> Spermidine + 3-Aminopropanal + Hydrogen peroxide (R09076, EC 1.5.3.16). Catalysed by spermine oxidase: smox (116719508).
- L-Glutamate 5-semialdehyde => L-Glutamate. L-Glutamate 5-semialdehyde + NAD+ + H2O <=> L-Glutamate + NADH + H+ (R00245, EC 1.2.1.88). Catalysed by 1-pyrroline-5-carboxylate dehydrogenase: aldh4a1.
- (S)-1-Pyrroline-5-carboxylate => L-Glutamate. (S)-1-Pyrroline-5-carboxylate + NAD+ + 2 H2O <=> L-Glutamate + NADH + H+ (R00707, EC 1.2.1.88). Catalysed by 1-pyrroline-5-carboxylate dehydrogenase: aldh4a1.
- L-Proline => Hydroxyproline. L-Proline + 2-Oxoglutarate + Oxygen <=> Hydroxyproline + Succinate + CO2 (R01252, EC 1.14.11.2). Catalysed by prolyl 4-hydroxylase: p4ha3 (116708008), p4ha1b (116713481), 116727729, p4ha2 (116728363).
- Hydroxyproline => L-1-Pyrroline-3-hydroxy-5-carboxylate. Hydroxyproline + Quinone <=> L-1-Pyrroline-3-hydroxy-5-carboxylate + Hydroquinone (R03295, EC 1.5.5.3). Catalysed by hydroxyproline dehydrogenase: prodh2 (116726804).
- L-4-Hydroxyglutamate semialdehyde => L-erythro-4-Hydroxyglutamate. L-erythro-4-Hydroxyglutamate + NADH + H+ <=> L-4-Hydroxyglutamate semialdehyde + NAD+ + H2O (R05051, EC 1.2.1.88). Catalysed by 1-pyrroline-5-carboxylate dehydrogenase: aldh4a1.
- L-erythro-4-Hydroxyglutamate => (4R)-4-Hydroxy-2-oxoglutarate. L-erythro-4-Hydroxyglutamate + 2-Oxoglutarate <=> (4R)-4-Hydroxy-2-oxoglutarate + L-Glutamate (R05052, EC 2.6.1.1). Catalysed by aspartate aminotransferase, cytoplasmic: got1 (116713456), 116720250; aspartate aminotransferase, mitochondrial: got2b (116718618).
- (4R)-4-Hydroxy-2-oxoglutarate => Glyoxylate + Pyruvate. (4R)-4-Hydroxy-2-oxoglutarate <=> Pyruvate + Glyoxylate (R00471, EC 4.1.3.16). Catalysed by 4-hydroxy-2-oxoglutarate aldolase: hoga1 (116720256).
- L-1-Pyrroline-3-hydroxy-5-carboxylate => L-erythro-4-Hydroxyglutamate. L-1-Pyrroline-3-hydroxy-5-carboxylate + NAD+ + 2 H2O <=> L-erythro-4-Hydroxyglutamate + NADH + H+ (R04444, EC 1.2.1.88). Catalysed by 1-pyrroline-5-carboxylate dehydrogenase: aldh4a1.
- L-1-Pyrroline-3-hydroxy-5-carboxylate => L-erythro-4-Hydroxyglutamate. L-1-Pyrroline-3-hydroxy-5-carboxylate + NADP+ + 2 H2O <=> L-erythro-4-Hydroxyglutamate + NADPH + H+ (R04445, EC 1.2.1.88). Catalysed by 1-pyrroline-5-carboxylate dehydrogenase: aldh4a1.
- D-Proline => 1-Pyrroline-2-carboxylate. D-Proline + Oxygen <=> 1-Pyrroline-2-carboxylate + Hydrogen peroxide (R02894, EC 1.4.3.3). Catalysed by D-amino-acid oxidase: dao (116730045).
- Peptide => L-Proline. Peptide + H2O <=> L-Proline + Peptide (R00135, EC 3.4.11.5). Catalysed by cytosol aminopeptidase: lap3 (116720480).
- trans-3-Hydroxy-L-proline => 1-Pyrroline-2-carboxylate. trans-3-Hydroxy-L-proline <=> 1-Pyrroline-2-carboxylate + H2O (R04374, EC 4.2.1.77). Catalysed by trans-L-3-hydroxyproline dehydratase: l3hypdh (116734076).

Modules complete in this genome
- Polyamine biosynthesis, arginine => ornithine => putrescine (M00134)
- GABA biosynthesis, eukaryotes, putrescine => GABA (M00135)
- Creatine pathway (M00047)
- Proline metabolism (M00972)
